Formation and hydrolysis of cholesterol esters in Caenorhabditis elegans (part 1 of 2)
Subsystem of Worm-GEM, a genome-scale metabolic model of Caenorhabditis elegans, version 2.1.0. It holds 179 reactions and 4 genes.

1. cholesterol-ester plasma pool to cholesterol-ester-10,13,16,19-docosa conversion (MAR03537)
   cholesterol-ester plasma pool => 0.0001 cholesterol-ester-10,13,16,19-docosa + 0.0001 cholesterol-ester-10,13,16-docosa + 0.0001 cholesterol-ester-10-hepta + 0.0001 cholesterol-ester-11,14,17-eico + 0.0001 cholesterol-ester-11,14-eicosa + 0.0001 cholesterol-ester-11-docose + 0.0001 cholesterol-ester-11-eico + 0.0001 cholesterol-ester-12,15,18,21-tetracosa + 0.0001 cholesterol-ester-13,16,19-doco + 0.0001 cholesterol-ester-13,16-docosa + 0.0001 cholesterol-ester-13-docose + 0.0001 cholesterol-ester-13-eicose + 0.0001 cholesterol-ester-13-octade + 0.0001 cholesterol-ester-15-tetra + 0.0041 cholesterol-ester-4,7,10,13,16,19-doco + 0.0001 cholesterol-ester-4,7,10,13,16-docosa + 0.0071 cholesteryl (5Z,8Z,11Z,14Z,17Z)-eicosapentaenoate + 0.0001 cholesterol-ester-5,8,11-eico + 0.0001 cholesterol-ester-5-tetra + 0.0001 cholesterol-ester-6,9,12,15,18,21-tetra + 0.0001 cholesterol-ester-6,9,12,15,18-tetraco + 0.0001 cholesterol-ester-6,9,12,15-octa + 0.0001 cholesterol-ester-6,9-octa + 0.0001 cholesterol-ester-7,10,13,16,19-docosa + 0.0001 cholesterol-ester-7,10,13,16-docosa + 0.0406 cholesterol-ester-7-hexa + 0.0001 cholesterol-ester-7-octade + 0.0001 cholesterol-ester-7-tetrade + 0.0001 cholesterol-ester-8,11,14,17-eico + 0.0001 cholesterol-ester-8,11-eico + 0.0001 cholesterol-ester-9,12,15,18,21-tetra + 0.0001 cholesterol-ester-9,12,15,18-tetraco + 0.0001 cholesterol-ester-9-eicose + 0.0001 cholesterol-ester-9-heptade + 0.0001 cholesterol-ester-9-octa + 0.0001 cholesterol-ester-9-tetrade + 0.0518 cholesterol-ester-arach + 0.0001 cholesterol-ester-cis-vac + 0.005 cholesterol-ester-dihomo-gamma + 0.0001 cholesterol-ester-docosa + 0.0001 cholesterol-ester-eico + 0.0001 cholesterol-ester-gamma-lin + 0.0001 cholesterol-ester-heneico + 0.0001 cholesterol-ester-hepta + 0.0001 cholesterol-ester-hexacosa + 0.0001 cholesterol-ester-hexecose + 0.0001 cholesterol-ester-laur + 0.5254 cholesterol-ester-lin + 0.0061 cholesterol-ester-linolen + 0.0081 cholesterol-ester-myrist + 0.0001 cholesterol-ester-nanode + 0.1958 cholesterol-ester-ol + 0.138 cholesterol-ester-palm + 0.0001 cholesterol-ester-palmn + 0.0001 cholesterol-ester-penta + 0.0132 cholesterol-ester-stea + 0.0001 cholesterol-ester-tetraco + 0.0001 cholesterol-ester-trico + 0.0001 cholesterol-ester-tridec  (lysosome)

2. Steryl-ester acylhydrolase (MAR03584), EC 3.1.1.13
   cholesterol-ester-10,13,16,19-docosa + H2O => 10,13,16,19-docosatetraenoic acid + cholesterol + H+  (lysosome)
   Genes: lipl-1 or lipl-3 or lipl-5

3. Steryl-ester acylhydrolase (MAR03596), EC 3.1.1.13
   cholesterol-ester-10,13,16-docosa + H2O => (10Z,13Z,16Z)-docosatrienoic acid + cholesterol + H+  (lysosome)
   Genes: lipl-1 or lipl-3 or lipl-5

4. Steryl-ester acylhydrolase (MAR03549), EC 3.1.1.13
   cholesterol-ester-10-hepta + H2O => (10Z)-heptadecenoic acid + cholesterol + H+  (lysosome)
   Genes: lipl-1 or lipl-3 or lipl-5

5. Steryl-ester acylhydrolase (MAR03582), EC 3.1.1.13
   cholesterol-ester-11,14,17-eico + H2O => (11Z,14Z,17Z)-eicosatrienoic acid + cholesterol + H+  (lysosome)
   Genes: lipl-1 or lipl-3 or lipl-5

6. Steryl-ester acylhydrolase (MAR03594), EC 3.1.1.13
   cholesterol-ester-11,14-eicosa + H2O => (11Z,14Z)-eicosadienoic acid + cholesterol + H+  (lysosome)
   Genes: lipl-1 or lipl-3 or lipl-5

7. Steryl-ester acylhydrolase (MAR03568), EC 3.1.1.13
   cholesterol-ester-11-docose + H2O => cholesterol + cis-cetoleic acid + H+  (lysosome)
   Genes: lipl-1 or lipl-3 or lipl-5

8. Steryl-ester acylhydrolase (MAR03561), EC 3.1.1.13
   cholesterol-ester-11-eico + H2O => cholesterol + cis-gondoic acid + H+  (lysosome)
   Genes: lipl-1 or lipl-3 or lipl-5

9. Steryl-ester acylhydrolase (MAR03585), EC 3.1.1.13
   cholesterol-ester-12,15,18,21-tetracosa + H2O => 12,15,18,21-tetracosatetraenoic acid + cholesterol + H+  (lysosome)
   Genes: lipl-1 or lipl-3 or lipl-5

10. Steryl-ester acylhydrolase (MAR03583), EC 3.1.1.13
   cholesterol-ester-13,16,19-doco + H2O => 13,16,19-docosatrienoic acid + cholesterol + H+  (lysosome)
   Genes: lipl-1 or lipl-3 or lipl-5

11. Steryl-ester acylhydrolase (MAR03595), EC 3.1.1.13
   cholesterol-ester-13,16-docosa + H2O => (13Z,16Z)-docosadienoic acid + cholesterol + H+  (lysosome)
   Genes: lipl-1 or lipl-3 or lipl-5

12. Steryl-ester acylhydrolase (MAR03567), EC 3.1.1.13
   cholesterol-ester-13-docose + H2O => cholesterol + cis-erucic acid + H+  (lysosome)
   Genes: lipl-1 or lipl-3 or lipl-5

13. Steryl-ester acylhydrolase (MAR03560), EC 3.1.1.13
   cholesterol-ester-13-eicose + H2O => (13Z)-eicosenoic acid + cholesterol + H+  (lysosome)
   Genes: lipl-1 or lipl-3 or lipl-5

14. Steryl-ester acylhydrolase (MAR03553), EC 3.1.1.13
   cholesterol-ester-13-octade + H2O => (13Z)-octadecenoic acid + cholesterol + H+  (lysosome)
   Genes: lipl-1 or lipl-3 or lipl-5

15. Steryl-ester acylhydrolase (MAR03571), EC 3.1.1.13
   cholesterol-ester-15-tetra + H2O => cholesterol + H+ + nervonic acid  (lysosome)
   Genes: lipl-1 or lipl-3 or lipl-5

16. Steryl-ester acylhydrolase (MAR03581), EC 3.1.1.13
   cholesterol-ester-4,7,10,13,16,19-doco + H2O => cholesterol + DHA + H+  (lysosome)
   Genes: lipl-1 or lipl-3 or lipl-5

17. Steryl-ester acylhydrolase (MAR03593), EC 3.1.1.13
   cholesterol-ester-4,7,10,13,16-docosa + H2O => (4Z,7Z,10Z,13Z,16Z)-DPA + cholesterol + H+  (lysosome)
   Genes: lipl-1 or lipl-3 or lipl-5

18. Steryl-ester acylhydrolase (MAR03577), EC 3.1.1.13
   cholesteryl (5Z,8Z,11Z,14Z,17Z)-eicosapentaenoate + H2O => cholesterol + EPA + H+  (lysosome)
   Genes: lipl-1 or lipl-3 or lipl-5

19. Steryl-ester acylhydrolase (MAR03564), EC 3.1.1.13
   cholesterol-ester-5,8,11-eico + H2O => cholesterol + H+ + mead acid  (lysosome)
   Genes: lipl-1 or lipl-3 or lipl-5

20. Steryl-ester acylhydrolase (MAR03543), EC 3.1.1.13
   cholesterol-ester-5-tetra + H2O => cholesterol + H+ + physeteric acid  (lysosome)
   Genes: lipl-1 or lipl-3 or lipl-5

21. Steryl-ester acylhydrolase (MAR03580), EC 3.1.1.13
   cholesterol-ester-6,9,12,15,18,21-tetra + H2O => (6Z,9Z,12Z,15Z,18Z,21Z)-THA + cholesterol + H+  (lysosome)
   Genes: lipl-1 or lipl-3 or lipl-5

22. Steryl-ester acylhydrolase (MAR03592), EC 3.1.1.13
   cholesterol-ester-6,9,12,15,18-tetraco + H2O => (6Z,9Z,12Z,15Z,18Z)-TPA + cholesterol + H+  (lysosome)
   Genes: lipl-1 or lipl-3 or lipl-5

23. Steryl-ester acylhydrolase (MAR03575), EC 3.1.1.13
   cholesterol-ester-6,9,12,15-octa + H2O => cholesterol + H+ + stearidonic acid  (lysosome)
   Genes: lipl-1 or lipl-3 or lipl-5

24. Steryl-ester acylhydrolase (MAR03557), EC 3.1.1.13
   cholesterol-ester-6,9-octa + H2O => (6Z,9Z)-octadecadienoic acid + cholesterol + H+  (lysosome)
   Genes: lipl-1 or lipl-3 or lipl-5

25. Steryl-ester acylhydrolase (MAR03578), EC 3.1.1.13
   cholesterol-ester-7,10,13,16,19-docosa + H2O => cholesterol + DPA + H+  (lysosome)
   Genes: lipl-1 or lipl-3 or lipl-5

26. Steryl-ester acylhydrolase (MAR03590), EC 3.1.1.13
   cholesterol-ester-7,10,13,16-docosa + H2O => adrenic acid + cholesterol + H+  (lysosome)
   Genes: lipl-1 or lipl-3 or lipl-5

27. Steryl-ester acylhydrolase (MAR03546), EC 3.1.1.13
   cholesterol-ester-7-hexa + H2O => 7-palmitoleic acid + cholesterol + H+  (lysosome)
   Genes: lipl-1 or lipl-3 or lipl-5

28. Steryl-ester acylhydrolase (MAR03556), EC 3.1.1.13
   cholesterol-ester-7-octade + H2O => (7Z)-octadecenoic acid + cholesterol + H+  (lysosome)
   Genes: lipl-1 or lipl-3 or lipl-5

29. Steryl-ester acylhydrolase (MAR03542), EC 3.1.1.13
   cholesterol-ester-7-tetrade + H2O => (7Z)-tetradecenoic acid + cholesterol + H+  (lysosome)
   Genes: lipl-1 or lipl-3 or lipl-5

30. Steryl-ester acylhydrolase (MAR03576), EC 3.1.1.13
   cholesterol-ester-8,11,14,17-eico + H2O => cholesterol + H+ + omega-3-arachidonic acid  (lysosome)
   Genes: lipl-1 or lipl-3 or lipl-5

31. Steryl-ester acylhydrolase (MAR03563), EC 3.1.1.13
   cholesterol-ester-8,11-eico + H2O => 8,11-eicosadienoic acid + cholesterol + H+  (lysosome)
   Genes: lipl-1 or lipl-3 or lipl-5

32. Steryl-ester acylhydrolase (MAR03579), EC 3.1.1.13
   cholesterol-ester-9,12,15,18,21-tetra + H2O => (9Z,12Z,15Z,18Z,21Z)-TPA + cholesterol + H+  (lysosome)
   Genes: lipl-1 or lipl-3 or lipl-5

33. Steryl-ester acylhydrolase (MAR03591), EC 3.1.1.13
   cholesterol-ester-9,12,15,18-tetraco + H2O => (9Z,12Z,15Z,18Z)-TTA + cholesterol + H+  (lysosome)
   Genes: lipl-1 or lipl-3 or lipl-5

34. Steryl-ester acylhydrolase (MAR03562), EC 3.1.1.13
   cholesterol-ester-9-eicose + H2O => 9-eicosenoic acid + cholesterol + H+  (lysosome)
   Genes: lipl-1 or lipl-3 or lipl-5

35. Steryl-ester acylhydrolase (MAR03550), EC 3.1.1.13
   cholesterol-ester-9-heptade + H2O => 9-heptadecylenic acid + cholesterol + H+  (lysosome)
   Genes: lipl-1 or lipl-3 or lipl-5

36. Steryl-ester acylhydrolase (MAR03555), EC 3.1.1.13
   cholesterol-ester-9-octa + H2O => cholesterol + elaidate + H+  (lysosome)
   Genes: lipl-1 or lipl-3 or lipl-5

37. Steryl-ester acylhydrolase (MAR03541), EC 3.1.1.13
   cholesterol-ester-9-tetrade + H2O => (9E)-tetradecenoic acid + cholesterol + H+  (lysosome)
   Genes: lipl-1 or lipl-3 or lipl-5

38. Steryl-ester acylhydrolase (MAR03589), EC 3.1.1.13
   cholesterol-ester-arach + H2O => arachidonate + cholesterol + H+  (lysosome)
   Genes: lipl-1 or lipl-3 or lipl-5
   Evidence: PMID 11230747, 8112342

39. Steryl-ester acylhydrolase (MAR03554), EC 3.1.1.13
   cholesterol-ester-cis-vac + H2O => cholesterol + cis-vaccenic acid + H+  (lysosome)
   Genes: lipl-1 or lipl-3 or lipl-5

40. Steryl-ester acylhydrolase (MAR03588), EC 3.1.1.13
   cholesterol-ester-dihomo-gamma + H2O => cholesterol + dihomo-gamma-linolenate + H+  (lysosome)
   Genes: lipl-1 or lipl-3 or lipl-5

41. Steryl-ester acylhydrolase (MAR03566), EC 3.1.1.13
   cholesterol-ester-docosa + H2O => behenic acid + cholesterol + H+  (lysosome)
   Genes: lipl-1 or lipl-3 or lipl-5

42. Steryl-ester acylhydrolase (MAR03559), EC 3.1.1.13
   cholesterol-ester-eico + H2O => cholesterol + eicosanoate + H+  (lysosome)
   Genes: lipl-1 or lipl-3 or lipl-5

43. Steryl-ester acylhydrolase (MAR03587), EC 3.1.1.13
   cholesterol-ester-gamma-lin + H2O => cholesterol + gamma-linolenate + H+  (lysosome)
   Genes: lipl-1 or lipl-3 or lipl-5

44. Steryl-ester acylhydrolase (MAR03565), EC 3.1.1.13
   cholesterol-ester-heneico + H2O => cholesterol + H+ + heneicosanoic acid  (lysosome)
   Genes: lipl-1 or lipl-3 or lipl-5

45. Steryl-ester acylhydrolase (MAR03548), EC 3.1.1.13
   cholesterol-ester-hepta + H2O => cholesterol + H+ + margaric acid  (lysosome)
   Genes: lipl-1 or lipl-3 or lipl-5

46. Steryl-ester acylhydrolase (MAR03572), EC 3.1.1.13
   cholesterol-ester-hexacosa + H2O => cerotic acid + cholesterol + H+  (lysosome)
   Genes: lipl-1 or lipl-3 or lipl-5

47. Steryl-ester acylhydrolase (MAR03573), EC 3.1.1.13
   cholesterol-ester-hexecose + H2O => cholesterol + H+ + ximenic acid  (lysosome)
   Genes: lipl-1 or lipl-3 or lipl-5

48. Steryl-ester acylhydrolase (MAR03538), EC 3.1.1.13
   cholesterol-ester-laur + H2O => cholesterol + H+ + lauric acid  (lysosome)
   Genes: lipl-1 or lipl-3 or lipl-5

49. Steryl-ester acylhydrolase (MAR03586), EC 3.1.1.13
   cholesterol-ester-lin + H2O => cholesterol + H+ + linoleate  (lysosome)
   Genes: lipl-1 or lipl-3 or lipl-5
   Evidence: PMID 11230747, 8112342

50. Steryl-ester acylhydrolase (MAR03574), EC 3.1.1.13
   cholesterol-ester-linolen + H2O => cholesterol + H+ + linolenate  (lysosome)
   Genes: lipl-1 or lipl-3 or lipl-5

51. Steryl-ester acylhydrolase (MAR03540), EC 3.1.1.13
   cholesterol-ester-myrist + H2O => cholesterol + H+ + myristic acid  (lysosome)
   Genes: lipl-1 or lipl-3 or lipl-5

52. cholesterol-ester plasma pool to cholesterol-ester-10,13,16,19-docosa conversion (MAR03622)
   cholesterol-ester plasma pool <=> 0.0001 cholesterol-ester-10,13,16,19-docosa + 0.0001 cholesterol-ester-10,13,16-docosa + 0.0001 cholesterol-ester-10-hepta + 0.0001 cholesterol-ester-11,14,17-eico + 0.0001 cholesterol-ester-11,14-eicosa + 0.0001 cholesterol-ester-11-docose + 0.0001 cholesterol-ester-11-eico + 0.0001 cholesterol-ester-12,15,18,21-tetracosa + 0.0001 cholesterol-ester-13,16,19-doco + 0.0001 cholesterol-ester-13,16-docosa + 0.0001 cholesterol-ester-13-docose + 0.0001 cholesterol-ester-13-eicose + 0.0001 cholesterol-ester-13-octade + 0.0001 cholesterol-ester-15-tetra + 0.0041 cholesterol-ester-4,7,10,13,16,19-doco + 0.0001 cholesterol-ester-4,7,10,13,16-docosa + 0.0071 cholesteryl (5Z,8Z,11Z,14Z,17Z)-eicosapentaenoate + 0.0001 cholesterol-ester-5,8,11-eico + 0.0001 cholesterol-ester-5-tetra + 0.0001 cholesterol-ester-6,9,12,15,18,21-tetra + 0.0001 cholesterol-ester-6,9,12,15,18-tetraco + 0.0001 cholesterol-ester-6,9,12,15-octa + 0.0001 cholesterol-ester-6,9-octa + 0.0001 cholesterol-ester-7,10,13,16,19-docosa + 0.0001 cholesterol-ester-7,10,13,16-docosa + 0.0406 cholesterol-ester-7-hexa + 0.0001 cholesterol-ester-7-octade + 0.0001 cholesterol-ester-7-tetrade + 0.0001 cholesterol-ester-8,11,14,17-eico + 0.0001 cholesterol-ester-8,11-eico + 0.0001 cholesterol-ester-9,12,15,18,21-tetra + 0.0001 cholesterol-ester-9,12,15,18-tetraco + 0.0001 cholesterol-ester-9-eicose + 0.0001 cholesterol-ester-9-heptade + 0.0001 cholesterol-ester-9-octa + 0.0001 cholesterol-ester-9-tetrade + 0.0518 cholesterol-ester-arach + 0.0001 cholesterol-ester-cis-vac + 0.005 cholesterol-ester-dihomo-gamma + 0.0001 cholesterol-ester-docosa + 0.0001 cholesterol-ester-eico + 0.0001 cholesterol-ester-gamma-lin + 0.0001 cholesterol-ester-heneico + 0.0001 cholesterol-ester-hepta + 0.0001 cholesterol-ester-hexacosa + 0.0001 cholesterol-ester-hexecose + 0.0001 cholesterol-ester-laur + 0.5254 cholesterol-ester-lin + 0.0061 cholesterol-ester-linolen + 0.0081 cholesterol-ester-myrist + 0.0001 cholesterol-ester-nanode + 0.1958 cholesterol-ester-ol + 0.138 cholesterol-ester-palm + 0.0001 cholesterol-ester-palmn + 0.0001 cholesterol-ester-penta + 0.0132 cholesterol-ester-stea + 0.0001 cholesterol-ester-tetraco + 0.0001 cholesterol-ester-trico + 0.0001 cholesterol-ester-tridec  (endoplasmic reticulum)

53. Steryl-ester acylhydrolase (MAR03730), EC 3.1.1.13
   cholesterol-ester-10,13,16,19-docosa + H2O => 10,13,16,19-docosatetraenoic acid + cholesterol + H+  (endoplasmic reticulum)
   Genes: lipl-1 or lipl-3 or lipl-5

54. Acyl-CoA:cholesterol O-acyltransferase (MAR03625), EC 2.3.1.26
   cholesterol + lauroyl-CoA => cholesterol-ester-laur + CoA  (endoplasmic reticulum)
   Genes: mboa-1

55. Steryl-ester acylhydrolase (MAR03684), EC 3.1.1.13
   cholesterol-ester-laur + H2O => cholesterol + H+ + lauric acid  (endoplasmic reticulum)
   Genes: lipl-1 or lipl-3 or lipl-5

56. Acyl-CoA:cholesterol O-acyltransferase (MAR03626), EC 2.3.1.26
   cholesterol + tridecanoyl-CoA => cholesterol-ester-tridec + CoA  (endoplasmic reticulum)
   Genes: mboa-1

57. Steryl-ester acylhydrolase (MAR03685), EC 3.1.1.13
   cholesterol-ester-tridec + H2O => cholesterol + H+ + tridecylic acid  (endoplasmic reticulum)
   Genes: lipl-1 or lipl-3 or lipl-5

58. Acyl-CoA:cholesterol O-acyltransferase (MAR03627), EC 2.3.1.26
   cholesterol + myristoyl-CoA => cholesterol-ester-myrist + CoA  (endoplasmic reticulum)
   Genes: mboa-1

59. Steryl-ester acylhydrolase (MAR03686), EC 3.1.1.13
   cholesterol-ester-myrist + H2O => cholesterol + H+ + myristic acid  (endoplasmic reticulum)
   Genes: lipl-1 or lipl-3 or lipl-5

60. Acyl-CoA:cholesterol O-acyltransferase (MAR03628), EC 2.3.1.26
   (9E)-tetradecenoyl-CoA + cholesterol => cholesterol-ester-9-tetrade + CoA  (endoplasmic reticulum)
   Genes: mboa-1

61. Steryl-ester acylhydrolase (MAR03687), EC 3.1.1.13
   cholesterol-ester-9-tetrade + H2O => (9E)-tetradecenoic acid + cholesterol + H+  (endoplasmic reticulum)
   Genes: lipl-1 or lipl-3 or lipl-5

62. Acyl-CoA:cholesterol O-acyltransferase (MAR03629), EC 2.3.1.26
   (7Z)-tetradecenoyl-CoA + cholesterol => cholesterol-ester-7-tetrade + CoA  (endoplasmic reticulum)
   Genes: mboa-1

63. Steryl-ester acylhydrolase (MAR03688), EC 3.1.1.13
   cholesterol-ester-7-tetrade + H2O => (7Z)-tetradecenoic acid + cholesterol + H+  (endoplasmic reticulum)
   Genes: lipl-1 or lipl-3 or lipl-5

64. Acyl-CoA:cholesterol O-acyltransferase (MAR03630), EC 2.3.1.26
   5-tetradecenoyl-CoA + cholesterol => cholesterol-ester-5-tetra + CoA  (endoplasmic reticulum)
   Genes: mboa-1

65. Steryl-ester acylhydrolase (MAR03689), EC 3.1.1.13
   cholesterol-ester-5-tetra + H2O => cholesterol + H+ + physeteric acid  (endoplasmic reticulum)
   Genes: lipl-1 or lipl-3 or lipl-5

66. Acyl-CoA:cholesterol O-acyltransferase (MAR03631), EC 2.3.1.26
   cholesterol + pentadecanoyl-CoA => cholesterol-ester-penta + CoA  (endoplasmic reticulum)
   Genes: mboa-1

67. Steryl-ester acylhydrolase (MAR03690), EC 3.1.1.13
   cholesterol-ester-penta + H2O => cholesterol + H+ + pentadecylic acid  (endoplasmic reticulum)
   Genes: lipl-1 or lipl-3 or lipl-5

68. Acyl-CoA:cholesterol O-acyltransferase (MAR03632), EC 2.3.1.26
   cholesterol + palmitoyl-CoA => cholesterol-ester-palm + CoA  (endoplasmic reticulum)
   Genes: mboa-1
   Evidence: PMID 2760547, 7822296, 9242919

69. Steryl-ester acylhydrolase (MAR03691), EC 3.1.1.13
   cholesterol-ester-palm + H2O => cholesterol + H+ + palmitate  (endoplasmic reticulum)
   Genes: lipl-1 or lipl-3 or lipl-5
   Evidence: PMID 11230747, 8112342

70. Acyl-CoA:cholesterol O-acyltransferase (MAR03633), EC 2.3.1.26
   7-hexadecenoyl-CoA + cholesterol => cholesterol-ester-7-hexa + CoA  (endoplasmic reticulum)
   Genes: mboa-1

71. Steryl-ester acylhydrolase (MAR03692), EC 3.1.1.13
   cholesterol-ester-7-hexa + H2O => 7-palmitoleic acid + cholesterol + H+  (endoplasmic reticulum)
   Genes: lipl-1 or lipl-3 or lipl-5

72. Acyl-CoA:cholesterol O-acyltransferase (MAR03634), EC 2.3.1.26
   cholesterol + palmitoleoyl-CoA => cholesterol-ester-palmn + CoA  (endoplasmic reticulum)
   Genes: mboa-1
   Evidence: PMID 2760547, 7822296, 9242919

73. Steryl-ester acylhydrolase (MAR03693), EC 3.1.1.13
   cholesterol-ester-palmn + H2O => cholesterol + H+ + palmitolate  (endoplasmic reticulum)
   Genes: lipl-1 or lipl-3 or lipl-5
   Evidence: PMID 11230747, 8112342

74. Acyl-CoA:cholesterol O-acyltransferase (MAR03635), EC 2.3.1.26
   cholesterol + heptadecanoyl-CoA => cholesterol-ester-hepta + CoA  (endoplasmic reticulum)
   Genes: mboa-1

75. Steryl-ester acylhydrolase (MAR03694), EC 3.1.1.13
   cholesterol-ester-hepta + H2O => cholesterol + H+ + margaric acid  (endoplasmic reticulum)
   Genes: lipl-1 or lipl-3 or lipl-5

76. Acyl-CoA:cholesterol O-acyltransferase (MAR03636), EC 2.3.1.26
   (10Z)-heptadecenoyl-CoA + cholesterol => cholesterol-ester-10-hepta + CoA  (endoplasmic reticulum)
   Genes: mboa-1

77. Steryl-ester acylhydrolase (MAR03695), EC 3.1.1.13
   cholesterol-ester-10-hepta + H2O => (10Z)-heptadecenoic acid + cholesterol + H+  (endoplasmic reticulum)
   Genes: lipl-1 or lipl-3 or lipl-5

78. Acyl-CoA:cholesterol O-acyltransferase (MAR03637), EC 2.3.1.26
   9-heptadecenoyl-CoA + cholesterol => cholesterol-ester-9-heptade + CoA  (endoplasmic reticulum)
   Genes: mboa-1

79. Steryl-ester acylhydrolase (MAR03696), EC 3.1.1.13
   cholesterol-ester-9-heptade + H2O => 9-heptadecylenic acid + cholesterol + H+  (endoplasmic reticulum)
   Genes: lipl-1 or lipl-3 or lipl-5

80. Acyl-CoA:cholesterol O-acyltransferase (MAR03638), EC 2.3.1.26
   cholesterol + stearoyl-CoA => cholesterol-ester-stea + CoA  (endoplasmic reticulum)
   Genes: mboa-1
   Evidence: PMID 2760547, 7822296, 9242919

81. Steryl-ester acylhydrolase (MAR03697), EC 3.1.1.13
   cholesterol-ester-stea + H2O => cholesterol + H+ + stearate  (endoplasmic reticulum)
   Genes: lipl-1 or lipl-3 or lipl-5
   Evidence: PMID 11230747, 8112342